# Redox homeostasis > glutathione-based redox regulation > glutathione degradation > gamma-glutamyl cyclotransferase

Organism: Davidia involucrata
Source: MapMan bin assignment (PLAZA 5.0)

Genes assigned to this bin (2):
- Dinv37492
- Dinv38808

Identifier: 10.3.2.1
Parent bin: Redox homeostasis > glutathione-based redox regulation > glutathione degradation
